DTDP-L-rhamnose biosynthesis in Algibacter lectus

Class: Carbohydrate biosynthesis. Proteins placed by automatic annotation (unreviewed entries).

Member: dTDP-4-dehydrorhamnose 3,5-epimerase (EC 5.1.3.13). Genes: DFQ06_2277 (A0A090W443)
  dTDP-4-dehydro-6-deoxy-alpha-D-glucose = dTDP-4-dehydro-beta-L-rhamnose [RHEA:16969]
Member: dTDP-4-dehydrorhamnose reductase (EC 1.1.1.133). Genes: DFQ06_2278 (A0A4R8MBR0), DFQ06_0769 (A0A4R8MIW0)
  dTDP-beta-L-rhamnose + NADP(+) = dTDP-4-dehydro-beta-L-rhamnose + NADPH + H(+) [RHEA:21796]
